684066.8 (emmamglass/ProbioticsAndWomensHealth): Folate biosynthesis
Organism: Streptococcus lactarius
10 reactions and 7 genes.
The model file names no subsystems; reactions are grouped by the subsystem or pathway that their identifiers have in BiGG, VMH, KEGG or MetaCyc, so a group may be only a fragment of its pathway.
Identifiers like scp:HMPREF0833_11668 are KEGG genes, often of other species, which seem to stand in for this genome's matching genes.

reaction | equation | compartment | EC | gene rule | PMID
Dihydroneopterin Aldolase | Dihydroneopterin <=> Glycolaldehyde + 6-hydroxymethyl dihydropterin | cytosol | 4.1.2.25 | scp:HMPREF0833_11668 | -
2-amino-4-hydroxy-6-hydroxymethyldihydropteridine diphosphokinase | 6-hydroxymethyl dihydropterin + ATP <=> 2-Amino-4-hydroxy-6-hydroxymethyl-7-8-dihydropteridinediphosphate + AMP + 2 H+ | cytosol | 2.7.6.3 | scp:HMPREF0833_11668 | -
(2-amino-4-hydroxy-7,8-dihydropteridin-6-yl)methyl-diphosphate:4-aminobenzoate 2-amino-4-hydroxydihydropteridine-6-methenyltransferase | ABEE + 2-Amino-4-hydroxy-6-hydroxymethyl-7-8-dihydropteridinediphosphate => PPi + Dihydropteroate | cytosol | 2.5.1.15 | scp:HMPREF0833_11665 | -
7,8-dihydrofolate synthetase | Dihydropteroate + ATP + L-Glutamate => Dihydrofolate + ADP + Phosphate + H+ | cytosol | 6.3.2.12, 6.3.2.17 | scf:Spaf_0296 or scp:HMPREF0833_11396 | -
2-Amino-4-hydroxy-6-hydroxymethyl-7,8-dihydropteridine:4- | ABEE + 6-hydroxymethyl dihydropterin <=> H2O + Dihydropteroate | cytosol | 2.5.1.15 | scp:HMPREF0833_11665 | -
Gtp 8,9-Hydrolase | H2O + GTP => Formamidopyrimidine nucleoside triphosphate + H+ | cytosol | 3.5.4.16 | scf:Spaf_0297 or fnf:BSQ88_09570 | -
Formamidopyrimidine Nucleoside Triphosphate Amidohydrolase | H2O + Formamidopyrimidine nucleoside triphosphate <=> 2,5-Diaminopyrimidine nucleoside triphosphate + Formate + H+ | cytosol | 3.5.4.16 | scf:Spaf_0297 or fnf:BSQ88_09570 | -
2,5-Diaminopyrimidine Nucleoside Triphosphate Mutase | 2,5-Diaminopyrimidine nucleoside triphosphate <=> 2,5-Diamino-6-(5'-triphosphoryl-3',4'-trihydroxy-2'-oxopentyl)- amino-4-oxopyrimidine | cytosol | 3.5.4.16 | scf:Spaf_0297 or fnf:BSQ88_09570 | -
2-Amino-4-Hydroxy-6-(Erythro-1,2,3-Trihydroxypropyl) Dihydropteridine Triphosphate Hydrolase | 2,5-Diamino-6-(5'-triphosphoryl-3',4'-trihydroxy-2'-oxopentyl)- amino-4-oxopyrimidine => 7,8-Dihydroneopterin 3'-triphosphate + H2O | cytosol | 3.5.4.16 | scf:Spaf_0297 or fnf:BSQ88_09570 | -
Dihydroneopterin triphosphate pyrophosphatase | H2O + 7,8-Dihydroneopterin 3'-triphosphate => Dihydroneopterin phosphate + PPi + H+ | cytosol | 3.6.1.-, 3.6.1.67 | mpur:MARPU_13435 | -

Genes: scf:Spaf_0296, scp:HMPREF0833_11396, scp:HMPREF0833_11668, scf:Spaf_0297, fnf:BSQ88_09570, scp:HMPREF0833_11665, mpur:MARPU_13435